Na+-translocating NADH dehydrogenase in Hydrogenophilus thermoluteolus TH-1

Genome GCF_003574215.1 (Other_Proteobacteria); 6 of 7 orthologous groups present.

- NqrA, Na+-transporting NADH:ubiquinone oxidoreductase, subunit NqrA (COG1726; EC 7.2.1.1): HPTL_RS07460 (WP_119335422.1, 452 aa)
  a ubiquinone + n Na(+)(in) + NADH + H(+) = a ubiquinol + n Na(+)(out) + NAD(+)
- NqrB, Na+-transporting NADH:ubiquinone oxidoreductase, subunit NqrB (COG1805; EC 7.2.1.1): HPTL_RS07465 (WP_119335423.1, 403 aa)
  a ubiquinone + n Na(+)(in) + NADH + H(+) = a ubiquinol + n Na(+)(out) + NAD(+)
- NqrC, Na+-transporting NADH:ubiquinone oxidoreductase, subunit NqrC (COG2869; EC 7.2.1.1): HPTL_RS07470 (WP_119335424.1, 275 aa)
  a ubiquinone + n Na(+)(in) + NADH + H(+) = a ubiquinol + n Na(+)(out) + NAD(+)
- NqrD, Na+-transporting NADH:ubiquinone oxidoreductase, subunit NqrD (COG1347; EC 7.2.1.1): HPTL_RS07475 (WP_119335425.1, 219 aa)
  a ubiquinone + n Na(+)(in) + NADH + H(+) = a ubiquinol + n Na(+)(out) + NAD(+)
- NqrE, Na+-transporting NADH:ubiquinone oxidoreductase, subunit NqrE (COG2209; EC 7.2.1.1): HPTL_RS07480 (WP_119335426.1, 201 aa)
  a ubiquinone + n Na(+)(in) + NADH + H(+) = a ubiquinol + n Na(+)(out) + NAD(+)
- NqrF, Na+-transporting NADH:ubiquinone oxidoreductase, subunit NqrF (COG2871; EC 7.2.1.1): HPTL_RS07485 (WP_119335427.1, 404 aa)
  a ubiquinone + n Na(+)(in) + NADH + H(+) = a ubiquinol + n Na(+)(out) + NAD(+)
Not found in this genome: NqrM (COG2991)
